Chromatin organisation > post-translational histone modification > histone acetylation > NuA4 histone acetyltransferase complex > TINTIN module > component EAF7
Arabidopsis thaliana, MapMan bin assignment (PLAZA 5.0)

Identifier: 12.3.1.1.3.1
Parent bin: Chromatin organisation > post-translational histone modification > histone acetylation > NuA4 histone acetyltransferase complex > TINTIN module

Genes assigned to this bin (1):
- AT1G26470 (chromatin modification-like protein)
